A KEGG organism pathway
Organism: Carnobacterium inhibens (Prokaryotes > Bacteria > Bacilli > Carnobacterium)
Genes are placed on KEGG's reference pathway by orthology. The organism may not use every step.

[Reactions]
* D-Ornithine <=> 5-Amino-2-oxopentanoic acid. D-Ornithine + 2-Oxo acid <=> 5-Amino-2-oxopentanoic acid + D-Amino acid (R02459, EC 2.6.1.21). Catalysed by D-alanine transaminase: Q783_03185.
* D-Arginine <=> 5-Guanidino-2-oxopentanoate. D-Arginine + 2-Oxo acid <=> 5-Guanidino-2-oxopentanoate + D-Amino acid (R02924, EC 2.6.1.21). Catalysed by D-alanine transaminase: Q783_03185.
* L-Alanine <=> D-Alanine (R00401, EC 5.1.1.1). Catalysed by alanine racemase: Q783_00820.
* D-Alanine <=> Pyruvate. D-Alanine + 2-Oxoglutarate <=> Pyruvate + D-Glutamate (R01148, EC 2.6.1.21). Catalysed by D-alanine transaminase: Q783_03185.
* D-Alanine => D-Alanyl-D-alanine. ATP + 2 D-Alanine <=> ADP + Orthophosphate + D-Alanyl-D-alanine (R01150, EC 6.3.2.4). Catalysed by D-alanine-D-alanine ligase: Q783_01070.
* D-Alanine <=> Pyruvate. D-Amino acid + Pyruvate <=> 2-Oxo acid + D-Alanine (R01344, EC 2.6.1.21). Catalysed by D-alanine transaminase: Q783_03185.
* D-Glutamine => D-Glutamate. D-Glutamine + H2O <=> D-Glutamate + Ammonia (R01579, EC 3.5.1.2). Catalysed by phosphoribosylformylglycinamidine synthase subunit PurQ / glutaminase: Q783_10700.
* D-Glutamate => UDP-N-acetylmuramoyl-L-alanyl-D-glutamate. ATP + UDP-N-acetylmuramoyl-L-alanine + D-Glutamate <=> ADP + Orthophosphate + UDP-N-acetylmuramoyl-L-alanyl-D-glutamate (R02783, EC 6.3.2.9). Catalysed by UDP-N-acetylmuramoylalanine--D-glutamate ligase: murD (Q783_03595).
* L-Glutamate <=> D-Glutamate (R00260, EC 5.1.1.3). Catalysed by glutamate racemase: Q783_02695.
* D-Serine <=> Pyruvate. D-Serine <=> Pyruvate + Ammonia (R00221, EC 4.3.1.18). Catalysed by D-serine dehydratase: Q783_06490.
* D-Phenylalanine <=> Phenylpyruvate. D-Phenylalanine + 2-Oxoglutarate <=> Phenylpyruvate + D-Glutamate (R01582, EC 2.6.1.21). Catalysed by D-alanine transaminase: Q783_03185.
* LL-2,6-Diaminoheptanedioate <=> meso-2,6-Diaminoheptanedioate (R02735, EC 5.1.1.7). Catalysed by diaminopimelate epimerase: Q783_03650.
* meso-2,6-Diaminoheptanedioate => L-Lysine. meso-2,6-Diaminoheptanedioate <=> L-Lysine + CO2 (R00451, EC 4.1.1.20). Catalysed by diaminopimelate decarboxylase: Q783_04590.
* D-Lysine => 6-Amino-2-oxohexanoate. D-Lysine + 2-Oxo acid <=> 6-Amino-2-oxohexanoate + D-Amino acid (R02851, EC 2.6.1.21). Catalysed by D-alanine transaminase: Q783_03185.

This pathway is D-Amino acid metabolism - Carnobacterium inhibens.
KEGG pathway caw00470
Class: Metabolism > Metabolism of other amino acids
